Toxoplasmosis - Cervus canadensis (wapiti)
KEGG pathway ccad05145
Organism: Cervus canadensis (wapiti) (Eukaryotes > Animals > Mammals > Artiodactyla)
Projected from a reference pathway through KEGG orthologs, so not all of it need apply to this organism.
Class: Human Diseases > Infectious disease: parasitic

[Interactions and regulation (reference wiring, genes placed by orthology)]
IFNG binds IFNGR1/IFNGR2.
IFNGR1/IFNGR2 binds JAK1/JAK2.
JAK1/JAK2 activates STAT1 by phosphorylation.
STAT1 activates CIITA.
STAT1 induces expression of NOS2.
CIITA induces expression of 122429106 [MHC2] group (122429106 [MHC2], 122429360 [MHC2], 122429361 [MHC2], 122429363 [MHC2], 122429364 [MHC2], 122429365 [MHC2], 122429366 [MHC2], 122429367 [MHC2], 122429558 [MHC2], 122429640 [MHC2], 122429717 [MHC2], 122429718 [MHC2], 122429860 [MHC2], 122429902 [MHC2], 122429972 [MHC2], 122429976 [MHC2], 122429977 [MHC2], 122429978 [MHC2]).
LY96 binds TLR4.
TLR4 activates MYD88.
MYD88 activates IRAK1/IRAK4.
IRAK1/IRAK4 activates TRAF6.
TRAF6 activates the complex of TAB1/TAB2 + MAP3K7.
SOCS1 inhibits JAK1/JAK2 by binding.
LAMC1 group (LAMC1, LAMB1, LAMA1, LAMA2, LAMA3, LAMA5, LAMA4, LAMB3, LAMB4, LAMC2, LAMC3, 122424462 [LAMB2], 122424593 [LAMB2]) binds ITGA6/ITGB1.
HSPA6 group (HSPA6, HSPA2, HSPA8, 122423465 [HSPA1_6_8], 122428193 [HSPA1_6_8], 122430139 [HSPA1_6_8], 122430140 [HSPA1_6_8], 122430141 [HSPA1_6_8], 122450010 [HSPA1_6_8]) binds TLR2.
TLR2 activates MYD88.
MAP3K7 activates MAP2K3/MAP2K6 and CHUK/IKBKB/IKBKG by phosphorylation.
MAP3K7 indirectly activates MAPK10/MAPK9/MAPK8 and MAPK3/MAPK1/122447261 [ERK] by phosphorylation.
MAP2K3/MAP2K6 activates MAPK12 group (MAPK12, MAPK11, MAPK14, MAPK13) by phosphorylation.
CHUK/IKBKB/IKBKG phosphorylates NFKBIA/NFKBIB.
NFKBIA/NFKBIB dissociates from NFKB1/RELA.
NFKB1/RELA induces expression of NOS2, IL12A/IL12B, TNF, BCL2 group (BCL2, BCL2L1, 122441342 [BCL2L1], 122449331 [BCL2L1]) and BIRC2 group (BIRC2, BIRC3, XIAP, BIRC7).
BIRC2 group inhibits CASP9 and CASP3.
CASP9 activates CASP3.
TNF binds TNFRSF1A.
TNFRSF1A indirectly activates CASP8.
CASP8 activates CASP3.
CD40LG binds CD40.
CD40 indirectly induces expression of IL12A/IL12B.
GNAI2 group (GNAI2, GNAI3, GNAI1, GNAO1) indirectly activates PIK3CG/PIK3R5/PIK3R6.
PIK3CG/PIK3R5/PIK3R6 activates PDPK1 via Phosphatidylinositol-3,4,5-trisphosphate.
PDPK1 activates AKT2/AKT3/AKT1 by phosphorylation.
AKT2/AKT3/AKT1 inhibits BAD by phosphorylation.
122432475 [CYC] group (122432475 [CYC], 122434040 [CYC], 122435448 [CYC], 122436938 [CYC], 122438479 [CYC], 122440592 [CYC], 122443337 [CYC], 122444772 [CYC], 122453615 [CYC], 122454513 [CYC]) activates CASP9.
PPIF activates 122425045 [CCR5].
122425045 [CCR5] activates GNAI2 group.
GNAI2 group indirectly induces expression of IL12A/IL12B.
ALOX5 is linked to Lipoxin A4 (relation type not given).
IL10RA/IL10RB binds JAK1/TYK2.
JAK1/TYK2 activates STAT3 by phosphorylation.
STAT3 indirectly represses expression of IL12A/IL12B.

[Genes]
ALOX5 (122446293): polyunsaturated fatty acid 5-lipoxygenase [K00461; EC 1.13.11.34]
BAD (122430652): bcl2-associated agonist of cell death [K02158]
BCL2 (122425862): apoptosis regulator Bcl-2 isoform X1 [K02161]
CASP3 (122432443): caspase-3 isoform X1 [K02187; EC 3.4.22.56]
NFKB1 (122422050): nuclear factor NF-kappa-B p105 subunit isoform X1 [K02580]
NFKBIB (122420247): NF-kappa-B inhibitor beta [K02581]
TNF (122430072): tumor necrosis factor [K03156]
TNFRSF1A (122423229): tumor necrosis factor receptor superfamily member 1A isoform X1 [K03158]
CD40 (122448626): tumor necrosis factor receptor superfamily member 5 isoform X1 [K03160]
CD40LG (122436029): CD40 ligand [K03161]
TRAF6 (122449806): TNF receptor-associated factor 6 [K03175; EC 2.3.2.27]
122423465: heat shock cognate 71 kDa protein-like [K03283]
122428193: heat shock cognate 71 kDa protein [K03283]
122430139: heat shock 70 kDa protein 1-like isoform X1 [K03283]
122430140: heat shock 70 kDa protein 1B-like [K03283]
122430141: heat shock 70 kDa protein 1B [K03283]
HSPA6 (122430152): heat shock 70 kDa protein 6 [K03283]
HSPA2 (122443747): heat shock-related 70 kDa protein 2 [K03283]
HSPA8 (122450003): LOW QUALITY PROTEIN: heat shock cognate 71 kDa protein [K03283]
122450010: heat shock cognate 71 kDa protein-like [K03283]
122425045: C-C chemokine receptor type 5 [K04180]
MAPK3 (122433033): mitogen-activated protein kinase 3 [K04371; EC 2.7.11.24]
122447261: mitogen-activated protein kinase 1-like [K04371; EC 2.7.11.24]
MAPK1 (122455309): mitogen-activated protein kinase 1 [K04371; EC 2.7.11.24]
CASP8 (122426570): caspase-8 [K04398; EC 3.4.22.61]
CASP9 (122452241): caspase-9 [K04399; EC 3.4.22.62]
TAB1 (122423255): TGF-beta-activated kinase 1 and MAP3K7-binding protein 1 isoform X1 [K04403]
TAB2 (122433842): TGF-beta-activated kinase 1 and MAP3K7-binding protein 2 isoform X1 [K04404]
MAP3K7 (122422588): mitogen-activated protein kinase kinase kinase 7 isoform X1 [K04427; EC 2.7.11.25]
MAP2K3 (122443696): dual specificity mitogen-activated protein kinase kinase 3 [K04432; EC 2.7.12.2]
MAP2K6 (122429019): dual specificity mitogen-activated protein kinase kinase 6 isoform X1 [K04433; EC 2.7.12.2]
MAPK10 (122428339): mitogen-activated protein kinase 10 isoform X1 [K04440; EC 2.7.11.24]
MAPK9 (122440572): mitogen-activated protein kinase 9 isoform X1 [K04440; EC 2.7.11.24]
MAPK8 (122446321): mitogen-activated protein kinase 8 isoform X1 [K04440; EC 2.7.11.24]
MAPK12 (122423529): mitogen-activated protein kinase 12 [K04441; EC 2.7.11.24]
MAPK11 (122423531): mitogen-activated protein kinase 11 [K04441; EC 2.7.11.24]
MAPK14 (122429123): mitogen-activated protein kinase 14 isoform X1 [K04441; EC 2.7.11.24]
MAPK13 (122429963): mitogen-activated protein kinase 13 [K04441; EC 2.7.11.24]
JAK2 (122452858): tyrosine-protein kinase JAK2 isoform X1 [K04447; EC 2.7.10.2]
AKT2 (122420500): RAC-beta serine/threonine-protein kinase [K04456; EC 2.7.11.1]
AKT3 (122452448): RAC-gamma serine/threonine-protein kinase isoform X1 [K04456; EC 2.7.11.1]
AKT1 (122455107): RAC-alpha serine/threonine-protein kinase [K04456; EC 2.7.11.1]
CHUK (122446045): inhibitor of nuclear factor kappa-B kinase subunit alpha isoform X1 [K04467; EC 2.7.11.10]
GNAO1 (122420097): guanine nucleotide-binding protein G(o) subunit alpha isoform X1 [K04534]
122441342: bcl-2-like protein 1 [K04570]
BCL2L1 (122448845): bcl-2-like protein 1 [K04570]
122449331: bcl-2-like protein 1 [K04570]
GNAI2 (122424468): guanine nucleotide-binding protein G(I) subunit alpha-2 [K04630]
GNAI3 (122436579): guanine nucleotide-binding protein G(I) subunit alpha-3 [K04630]
GNAI1 (122438257): guanine nucleotide-binding protein G(I) subunit alpha-1 [K04630]
IFNG (122427438): interferon gamma [K04687]
STAT3 (122441604): signal transducer and activator of transcription 3 isoform X1 [K04692]
SOCS1 (122433390): suppressor of cytokine signaling 1 [K04694]
XIAP (122434599): E3 ubiquitin-protein ligase XIAP [K04725; EC 2.3.2.27]
MYD88 (122424834): myeloid differentiation primary response protein MyD88 [K04729]
IRAK1 (122434303): interleukin-1 receptor-associated kinase 1 isoform X1 [K04730; EC 2.7.11.1]
IRAK4 (122427504): interleukin-1 receptor-associated kinase 4 isoform X1 [K04733; EC 2.7.11.1]
NFKBIA (122455294): NF-kappa-B inhibitor alpha [K04734]
RELA (122430633): transcription factor p65 isoform X1 [K04735]
IFNGR1 (122433969): interferon gamma receptor 1 isoform X1 [K05132]
IFNGR2 (122428752): interferon gamma receptor 2 isoform X1 [K05133]
IL10RA (122449994): interleukin-10 receptor subunit alpha [K05134]
IL10RB (122428758): interleukin-10 receptor subunit beta isoform X1 [K05135]
LY96 (122451162): lymphocyte antigen 96 [K05400]
IL12A (122444988): interleukin-12 subunit alpha [K05406]
IL12B (122439617): interleukin-12 subunit beta [K05425]
LAMC1 (122452508): laminin subunit gamma-1 [K05635]
LAMB1 (122438320): laminin subunit beta-1 [K05636]
LAMA1 (122425783): laminin subunit alpha-1 [K05637]
LAMA2 (122434014): laminin subunit alpha-2 isoform X1 [K05637]
ITGB1 (122447938): integrin beta-1 isoform X1 [K05719]
LAMA3 (122425623): laminin subunit alpha-3 isoform X1 [K06240]
LAMA5 (122448122): laminin subunit alpha-5 [K06240]
LAMA4 (122422681): laminin subunit alpha-4 isoform X1 [K06241]
122424462: laminin, beta 2 [K06243]
122424593: laminin, beta 2 [K06243]
LAMB3 (122452540): laminin subunit beta-3 [K06244]
LAMB4 (122438321): LOW QUALITY PROTEIN: laminin subunit beta-4 [K06245]
LAMC2 (122452110): laminin subunit gamma-2 [K06246]
LAMC3 (122442281): laminin subunit gamma-3 isoform X1 [K06247]
PDPK1 (122432732): 3-phosphoinositide-dependent protein kinase 1 [K06276; EC 2.7.11.1]
ITGA6 (122453606): integrin alpha-6 isoform X1 [K06485]
122429106: HLA class II histocompatibility antigen, DM alpha chain isoform X1 [K06752]
122429360: boLa class II histocompatibility antigen, DQB*0101 beta chain isoform X1 [K06752]
122429361: boLa class II histocompatibility antigen, DQB*0101 beta chain-like [K06752]
122429363: boLa class II histocompatibility antigen, DQB*0101 beta chain-like isoform X1 [K06752]
122429364: HLA class II histocompatibility antigen, DQ alpha 1 chain-like [K06752]
122429365: SLA class II histocompatibility antigen, DQ haplotype D alpha chain-like [K06752]
122429366: SLA class II histocompatibility antigen, DQ haplotype D alpha chain-like isoform X1 [K06752]
122429367: SLA class II histocompatibility antigen, DQ haplotype D alpha chain-like [K06752]
122429558: SLA class II histocompatibility antigen, DQ haplotype D alpha chain-like isoform X1 [K06752]
122429640: HLA class II histocompatibility antigen, DR alpha chain [K06752]
122429717: HLA class II histocompatibility antigen, DO beta chain isoform X1 [K06752]
122429718: boLa class II histocompatibility antigen, DQB*0101 beta chain-like [K06752]
122429860: DLA class II histocompatibility antigen, DR-1 beta chain-like isoform X1 [K06752]
122429902: HLA class II histocompatibility antigen, DM beta chain [K06752]
122429972: HLA class II histocompatibility antigen, DO alpha chain-like isoform X1 [K06752]
122429976: DLA class II histocompatibility antigen, DR-1 beta chain-like [K06752]
122429977: DLA class II histocompatibility antigen, DR-1 beta chain-like [K06752]
122429978: DLA class II histocompatibility antigen, DR-1 beta chain-like [K06752]
IKBKB (122432633): inhibitor of nuclear factor kappa-B kinase subunit beta isoform X1 [K07209; EC 2.7.11.10]
IKBKG (122434540): NF-kappa-B essential modulator isoform X1 [K07210]
CIITA (122433366): MHC class II transactivator isoform X1 [K08060; EC 2.7.11.1]
122432475: cytochrome c-like [K08738]
122434040: cytochrome c [K08738]
122435448: cytochrome c [K08738]
122436938: cytochrome c-like [K08738]
122438479: cytochrome c [K08738]
122440592: cytochrome c [K08738]
122443337: cytochrome c-like [K08738]
122444772: cytochrome c-like [K08738]
122453615: cytochrome c [K08738]
122454513: cytochrome c-like [K08738]
PPIF (122446452): peptidyl-prolyl cis-trans isomerase F, mitochondrial [K09565; EC 5.2.1.8]
TLR2 (122451361): toll-like receptor 2 [K10159]
TLR4 (122431924): toll-like receptor 4 [K10160]
JAK1 (122436869): tyrosine-protein kinase JAK1 [K11217; EC 2.7.10.2]
TYK2 (122440425): non-receptor tyrosine-protein kinase TYK2 isoform X1 [K11219; EC 2.7.10.2]
STAT1 (122426277): signal transducer and activator of transcription 1-alpha/beta [K11220]
LDLR (122440398): low-density lipoprotein receptor isoform X1 [K12473]
NOS2 (122448629): nitric oxide synthase, inducible isoform X1 [K13241; EC 1.14.13.39]
TGFB1 (122420314): transforming growth factor beta-1 proprotein [K13375]
TGFB2 (122452400): transforming growth factor beta-2 proprotein isoform X1 [K13376]
TGFB3 (122443885): transforming growth factor beta-3 proprotein [K13377]
BIRC2 (122449723): baculoviral IAP repeat-containing protein 2 isoform X1 [K16060]
BIRC3 (122449787): baculoviral IAP repeat-containing protein 3 [K16060]
BIRC7 (122448848): baculoviral IAP repeat-containing protein 7 [K16061]
PIK3CG (122438308): phosphatidylinositol 4,5-bisphosphate 3-kinase catalytic subunit gamma isoform [K21289; EC 2.7.1.153]
PIK3R5 (122445310): phosphoinositide 3-kinase regulatory subunit 5 isoform X1 [K21290]
PIK3R6 (122445331): phosphoinositide 3-kinase regulatory subunit 6 isoform X1 [K21290]
